Glycine, serine and threonine metabolism in unclassified Oscillospiraceae (metagenomic species pangenome msp_0747)
Subsystem of Gut microbiome atlas model msp_0747, a genome-scale metabolic model of unclassified Oscillospiraceae (metagenomic species pangenome msp_0747). It holds 20 reactions.
The model file names no subsystems; reactions are grouped by the subsystem or pathway that their identifiers have in BiGG, VMH, KEGG or MetaCyc, so a group may be only a fragment of its pathway.

reaction | equation | compartment | EC | gene rule | PMID
ATP:L-aspartate 4-phosphotransferase | ATP + L-Aspartate + H+ ⇌ ADP + 4-Phospho-L-aspartate | cytosol | 2.7.2.4 | - | -
L-Aspartate-4-semialdehyde:NADP+ oxidoreductase (phosphorylating) | NADP + Phosphate + L-Aspartate4-semialdehyde ⇌ NADPH + 4-Phospho-L-aspartate | cytosol | 1.2.1.11 | - | -
L-O-Phosphoserine phosphohydrolase | H2O + phosphoserine → Phosphate + L-Serine + H+ | cytosol | 3.1.3.3 | - | -
L-serine ammonia-lyase | L-Serine → NH3 + Pyruvate | cytosol | 4.2.1.13, 4.3.1.15, 4.3.1.17, 4.3.1.19 | - | -
5,10-Methylenetetrahydrofolate:glycine hydroxymethyltransferase | H2O + Glycine + 5-10-Methylenetetrahydrofolate ⇌ L-Serine + Tetrahydrofolate | cytosol | 2.1.2.1 | - | -
L-Serine hydro-lyase (adding indoleglycerol-phosphate) | L-Serine + Indoleglycerol phosphate → H2O + L-Tryptophan + Glyceraldehyde3-phosphate | cytosol | 4.2.1.20 | - | -
L-Cystathionine Lysteine-lyase (deaminating) | H2O + Cystathionine ⇌ NH3 + L-Cysteine + 2-Oxobutyrate | cytosol | 4.4.1.1 | - | -
D-Glycerate:NADP+ 2-oxidoreductase | NADH + H+ + Hydroxypyruvate → NAD + Glycerate | cytosol | 1.1.1.26, 1.1.1.29, 1.1.1.81 | - | -
D-Glycerate:NADP+ 2-oxidoreductase | NADPH + H+ + Hydroxypyruvate → NADP + Glycerate | cytosol | 1.1.1.79, 1.1.1.81 | - | -
ATP:L-homoserine O-phosphotransferase | ATP + L-Homoserine → ADP + O-Phospho-L-homoserine | cytosol | 2.7.1.39 | - | -
O-Phospho-L-homoserine phospho-lyase (adding water) | H2O + O-Phospho-L-homoserine → Phosphate + H+ + L-Threonine | cytosol | 4.2.3.1, 4.2.99.2 | - | -
L-threonine ammonia-lyase | L-Threonine → NH3 + 2-Oxobutyrate | cytosol | 4.3.1.19 | - | -
L-Allothreonine acetaldehyde-lyase | L-Allothreonine → Glycine + Acetaldehyde | cytosol | 4.1.2.5 | - | -
Glycine:2-oxoglutarate aminotransferase | 2-Oxoglutarate + Glycine ⇌ L-Glutamate + Glyoxalate | cytosol | 2.6.1.4 | - | -
3-Phosphoserine:2-oxoglutarate aminotransferase | 2-Oxoglutarate + phosphoserine ⇌ L-Glutamate + 3-Phosphonooxypyruvate | cytosol | 2.6.1.52 | - | -
L-2,4-diaminobutyrate:2-oxoglutarate 4-aminotransferase | L-Glutamate + L-Aspartate4-semialdehyde ⇌ 2-Oxoglutarate + L-2,4-Diaminobutyrate | cytosol | 2.6.1.76 | - | -
L-2,4-diaminobutanoate carboxy-lyase | H+ + L-2,4-Diaminobutyrate → CO2 + 1,3-Propanediamine | cytosol | 4.1.1.86 | - | -
3-Phospho-D-glycerate:NAD+ 2-oxidoreductase | NADH + H+ + 3-Phosphonooxypyruvate → NAD + 3-Phosphoglycerate | cytosol | 1.1.1.95 | - | -
L-Threonine acetaldehyde-lyase | Glycine + Acetaldehyde → L-Threonine | cytosol | 4.1.2.5 | - | -
dihydrolipoylprotein:NAD+ oxidoreductase | NAD + Dihydrolipolprotein ⇌ NADH + H+ + Lipoylprotein | cytosol | 1.8.1.4 | - | -